L-glutamate degradation IV

Organism: Zea mays Ky21
Source: MaizeGDB_E2P2_Ky21 E2P2 pathway table (computationally predicted pathway/genome database)

Identifier: PWY-4321
Synonyms: GABA shunt; 4-aminobutyrate shunt; γ-aminobutyrate shunt
Pathway class: L-glutamate Degradation
Evidence in the reference record: computational

Summary (from the reference record of this pathway):
4-aminobutanoate (GABA) is the major inhibitory neurotransmitter in the mammalian brain. Recent findings suggest that GABA has a role as a signal molecule in plants as well [PMID 15003233]. In both animals and plants GABA is produced by the cytosolic enzyme glutamate decarboxylase. GABA is degraded to succinate by the enzymes γ-aminobutyrate transaminase and NAD-dependent succinate semialdehyde dehydrogenase. The transamination of (GABA) with 2-oxoglutarate to form succinate semialdehyde was first discovered in mammalian brain [PMID 13044808]. The action of these three enzymes combined defines a short pathway known as the GABA shunt, since it channels glutamate into the the TCA cycle I (prokaryotic) bypassing two steps of that cycle. This eukaryotic pathway starts at the cytosol, where GABA is formed from glutamate. GABA then enters the mytochondrion, where the other two enzymes operate [PMID 15003233]. An alternative route of converting succinic semialdehyde is via the cytosolic enzyme γ-hydroxybutyrate dehydrogenase. The role of the alternative product 4-hydroxybutyrate in plants is unclear. While mammals only have 2-oxoglutarate-dependent GABA-transaminase (see GABA shunt), both 2-oxoglutarate-dependent and pyruvate-dependent GABA-transaminase activities have been detected in crude plant extracts. The physiological roles and significance of this pathway include: 1) Assimilates carbons from glutamate to succinate which then enters the TCA cycle and thus functions as part of the mechanism plants use to maintain the carbon-nitrogen balance; 2) Protects plants from oxidative stress by providing the mitochondrial respiratory chain with NADH and succinate, generated in the succinic semialdehyde dehydrogenase reaction; 3) Glutamate decarboxylase (GAD) is activated by acidic pH, and that the reaction catalyzed by GAD removes protons suggesting the pathway may also regulate the cytosolic pH balance; 4) The intermediate metabolite γ-aminobutyrate (GABA) is speculated to function as a nitrogen storage form, a deterrent of plant pathogen, an osmo-regulator, and a plant signal molecule involved in pollen tube growth. For a comprehensive review see [PMID 15003233].

Reactions in order:
1. L-glutamate + H+ => 4-aminobutanoate + CO2 (EC 4.1.1.15; GLUTDECARBOX-RXN)
   enzyme: glutamate decarboxylase, encoded by Zm00031ab039230, Zm00031ab057810, Zm00031ab084490, Zm00031ab084550, Zm00031ab415160
2. 4-aminobutanoate + 2-oxoglutarate => succinate semialdehyde + L-glutamate (EC 2.6.1.19; GABATRANSAM-RXN)
   enzyme: 4-aminobutyrate--2-oxoglutarate transaminase, encoded by Zm00031ab073340, Zm00031ab095790, Zm00031ab135110, Zm00031ab137550, Zm00031ab139060, Zm00031ab141250, Zm00031ab177810, Zm00031ab194390, Zm00031ab200630, Zm00031ab243160, Zm00031ab243170, Zm00031ab319940, Zm00031ab352760, Zm00031ab397580, Zm00031ab400080, Zm00031ab448550
3. H+ + NADPH + succinate semialdehyde => NADP+ + 4-hydroxybutanoate (EC 1.1.1; RXN-11002)
   no enzyme is linked to this step in the database
4. 4-aminobutanoate + pyruvate => succinate semialdehyde + L-alanine (EC 2.6.1.96; RXN-6902)
   enzyme: 4-aminobutyrate--pyruvate transaminase, encoded by Zm00031ab073340, Zm00031ab095790, Zm00031ab135110, Zm00031ab137550, Zm00031ab139060, Zm00031ab141250, Zm00031ab177810, Zm00031ab194390, Zm00031ab200630, Zm00031ab243160, Zm00031ab243170, Zm00031ab319940, Zm00031ab352760, Zm00031ab397580, Zm00031ab400080, Zm00031ab448550
   follows step 1
5. succinate semialdehyde + H2O + NAD+ => succinate + NADH + 2 H+ (EC 1.2.1.24; SUCCINATE-SEMIALDEHYDE-DEHYDROGENASE-RXN)
   enzyme: succinate-semialdehyde dehydrogenase (NAD(+)), encoded by Zm00031ab189380, Zm00031ab215420, Zm00031ab242830
   follows step 2

Genes (24): Zm00031ab039230, Zm00031ab057810, Zm00031ab084490, Zm00031ab084550, Zm00031ab415160, Zm00031ab073340, Zm00031ab095790, Zm00031ab135110, Zm00031ab137550, Zm00031ab139060, Zm00031ab141250, Zm00031ab177810, Zm00031ab194390, Zm00031ab200630, Zm00031ab243160, Zm00031ab243170, Zm00031ab319940, Zm00031ab352760, Zm00031ab397580, Zm00031ab400080, Zm00031ab448550, Zm00031ab189380, Zm00031ab215420, Zm00031ab242830
